Organism: Rattus norvegicus (translated from human by orthology)
Evidence: text mining, prediction, high-throughput screens or automatic expansion of pathway diagrams; not curated as such by hand

Text-mined or predicted regulation:
A6HC66 regulates transcription of [this gene product] [HTRIdb, PAZAR, DoRothEA confidence D; PMID 19828020]
Transcription factors without a cited paper, each regulates transcription of [this gene product]: A0A8I5ZMQ8 [ENCODE-proximal, HOCOMOCO, PAZAR, DoRothEA confidence C]; A6IHU9, E2f4, Egr1, Ets1, Foxa1, Foxp1, Gata3, Hnf4a, Runx1, Tp53 [PAZAR, DoRothEA confidence D]; Rad21 [ENCODE-proximal]

Target: Dtwd2
Identifier: D3ZGK2